One subsystem of EMBL GEMs Pseudooctadecabacter jejudonensis CECT 8397, a genome-scale metabolic model of Pseudooctadecabacter jejudonensis CECT 8397: 3 reactions and 5 genes.
The model file names no subsystems; reactions are grouped by the subsystem or pathway that their identifiers have in BiGG, VMH, KEGG or MetaCyc, so a group may be only a fragment of its pathway.

reaction | equation | compartment | EC | gene rule | PMID
Pyruvate carboxylase | ATP + Bicarbonate + Pyruvate -> ADP + H+ + Oxaloacetate + Phosphate | cytosol | 6.4.1.1 | WP_085863171.1 | -
Pyruvate dehydrogenase (dihydrolipoamide dehydrogenase) reversible | NAD+ + Dihydrolipoamide -> H+ + NADH + Lipoamide | cytosol | 1.8.1.4 | WP_085862642.1 or WP_085863555.1 or WP_085863613.1 | -
Oxoglutarate dehydrogenase (lipoamide) | 2-Oxoglutarate + H+ + Lipoamide <-> CO2 + S Succinyldihydrolipoamide | cytosol | 1.2.4.2 | WP_085863551.1 | -

Genes: WP_085863551.1, WP_085863171.1, WP_085862642.1, WP_085863555.1, WP_085863613.1

Subsystem: TCA cycle